Organism: Haloglomus irregulare. Proteins placed by automatic annotation (unreviewed entries).

Sub-pathway: L-tryptophan from chorismate
Step 1 of 5: anthranilate synthase (EC 4.1.3.27). Genes: pabB (DP107_08905, A0A554NAC6), trpE (DP107_04305, A0A554NCH3)
  chorismate + L-glutamine = anthranilate + pyruvate + L-glutamate + H(+) [RHEA:21732]
Step 2 of 5: anthranilate phosphoribosyltransferase (EC 2.4.2.18). Genes: trpD (DP107_04315, A0A554NCN4)
  N-(5-phospho-beta-D-ribosyl)anthranilate + diphosphate = 5-phospho-alpha-D-ribose 1-diphosphate + anthranilate [RHEA:11768]
Step 3 of 5: phosphoribosylanthranilate isomerase (EC 5.3.1.24). Genes: trpF (DP107_04310, A0A554NCI8)
  N-(5-phospho-beta-D-ribosyl)anthranilate = 1-(2-carboxyphenylamino)-1-deoxy-D-ribulose 5-phosphate [RHEA:21540]
Step 4 of 5: indole-3-glycerol-phosphate synthase (EC 4.1.1.48). Genes: trpC (DP107_05175, A0A554NCY5)
  1-(2-carboxyphenylamino)-1-deoxy-D-ribulose 5-phosphate + H(+) = (1S,2R)-1-C-(indol-3-yl)glycerol 3-phosphate + CO2 + H2O [RHEA:23476]
Step 5 of 5: tryptophan synthase (EC 4.2.1.20). Genes: trpB (DP107_06610, A0A554NB90), trpA (DP107_05185, A0A554NCY8), trpB (DP107_05180, A0A554NCZ0)
  (1S,2R)-1-C-(indol-3-yl)glycerol 3-phosphate + L-serine = D-glyceraldehyde 3-phosphate + L-tryptophan + H2O [RHEA:10532]

Not placed at a step:
Member: isochorismate synthase (EC 5.4.4.2). Genes: DP107_12520 (A0A554N7D6)
  chorismate = isochorismate [RHEA:18985]

Pathway: L-tryptophan biosynthesis (amino-acid biosynthesis) in Haloglomus irregulare.
